glucose and glucose-1-phosphate degradation

Organism: Zea mays CML322
Source: MaizeGDB_E2P2_CML322 E2P2 pathway table (computationally predicted pathway/genome database)

Identifier: GLUCOSE1PMETAB-PWY
Pathway class: Sugar Degradation
Linked pathways: α-D-glucopyranose 1-phosphate -> glycogen degradation I -> D-galactose degradation I (Leloir pathway)
Evidence in the reference record: experimental

Summary (from the reference record of this pathway):
General Background

It is well known that Escherichia coli can use glucose as a sole source of carbon and energy. The D isomer of glucose is widely found in nature and the β-D-glucopyranose anomer is predominant in aqueous solution [Franks87]. Exogenous β-D-glucopyranose enters the cell through outer membrane porins and is then actively transported into the cell via the inner membrane phosphotransferase system (PTS) which transforms it into β-D-glucose 6-phosphate as it crosses the cell membrane. β-D-glucose 6-phosphate is also produced biosynthetically during gluconeogenesis. β-D-glucose 6-phosphate is one of the basic precursor metabolites for biosynthetic pathways. It is also a substrate for the central degradative pathways glycolysis and the pentose phosphate cycle.

Escherichia coli can also grow on exogenously supplied glucose-1-phosphate (minimal medium containing glucose 1-phosphate) as sole carbon source [PMID 1648777]. Endogenous α-D-glucopyranose 1-phosphate is an intermediate in the metabolism of glycogen and D-galactose. It is a building block for the sugar nucleotide UDP-α-D-glucose, which is used in some biosynthetic pathways. Reviewed by Mayer, C. and W. Boos in [ECOSAL] (see below).

About This Pathway

The dashed line connecting D-glucose with β-D-glucopyranose is meant to show that the pathway is possible, but incompletely defined. The anomeric form (α or β) of the D-glucose product of EC 3.1.3.10 is not specified by the EC and it was not found in the literature for the indicated phosphatases. However, if α-D-glucopyranose is produced, it may either spontaneously convert to β-D-glucopyranose, or Escherichia coli aldose-1-epimerase (mutarotase, EC 5.1.3.3) could convert it to β-D-glucopyranose [PMID 7966338] and in [PMID 4711601].

Substrates β-D-glucopyranose and α-D-glucopyranose 1-phosphate may be derived from exogenous sources, or endogenously produced, as indicated by the input pathway links. In general, the ability to utilize sugars and their modes of utilization are strain-dependent in Escherichia coli.

Exogenous β-D-glucopyranose uptake via the PTS curbs the utilization of other exogenous sugars, which is known as the glucose effect. This effect is lost if β-D-glucopyranose becomes limiting. Under these conditions β-D-glucopyranose can also enter the cell without phosphorylation, via outer membrane porins and the Mgl ABC transporter (not shown).

Endogenous β-D-glucopyranose can be produced by pathways for the degradation of glucose-containing disaccharides such as maltose (see pathway glycogen degradation I) α,α-trehalose, α-lactose and melibiose, as shown in the pathway links. In contrast to exogenous β-D-glucopyranose which is phosphorylated by the PTS, endogenous β-D-glucopyranose is phosphorylated by glucokinase before entering central metabolism, as shown in the pathway links (in [PMID 9023215]). More recently, a role for glucokinase and glucose in a complex regulatory mechanism for maltose utilization involving Glk, MalT, Mlc and PtsG has been proposed [PMID 19028900].

It is possible that high levels of β-D-glucopyranose could accumulate inside the cell under certain conditions. It has been shown that the maltose acetyltransferase product of gene maa efficiently acetylates both maltose and β-D-glucopyranose (not shown). Evidence suggests that acetylation could be a detoxification mechanism in which acetylated β-D-glucopyranose diffuses from the cell [PMID 7012137, 1856235].

There is evidence that β-D-glucopyranose can be oxidized to D-glucono-1,5-lactone (glucono-δ-lactone) by inner membrane glucose dehydrogenase. However, the fate of the D-glucono-1,5-lactone remains unclear. It has been reported that membrane vesicles from glucose-grown Escherichia coli oxidized glucose to gluconate in the presence of pyrroloquinoline quinone, a cofactor for glucose dehydrogenase [PMID 3926746]. A gluconolactonase (EC 3.1.1.17) has been partially characterized in Escherichia coli, but its D-gluconate product was not specifically identified [PMID 4625870] and no gene encoding this enzyme has been identified. D-gluconate can be degraded by a glucose utilization pathway that was described early [PMID 14882337], as shown in the pathway link. In addition, more recent work suggested possible excretion of D-gluconate although this compound was not specifically identified [PMID 20215780].

α-D-glucopyranose 1-phosphate is reversibly converted by phosphoglucomutase to α-D-glucose 6-phosphate. α-D-glucopyranose 1-phosphate is used in glycogen biosynthesis (see glycogen biosynthesis I (from ADP-D-Glucose)) and is produced during glycogen degradation (see glycogen degradation I). α-D-glucose 6-phosphate may spontaneously convert to β-D-glucose 6-phosphate in the physiological pH range [PMID 14275652]. In addition, a glucose-6-phosphate 1-epimerase had been identified in Escherichia coli ATCC 9637 that could catalyze this production of β-D-glucose 6-phosphate.

Several phosphatases may catalyze the production of D-glucose (anomeric form unspecified) from α-D-glucopyranose 1-phosphate. The product of gene agp is a periplasmic enzyme that scavenges glucose and allows Escherichia coli to grow with glucose-1-phosphate as sole carbon source [PMID 1648777] and in [PMID 12782623].

Reviewed in Mayer, C. and W. Boos (2005) "Hexose/Pentose and Hexitol/Pentitol Metabolism." EcoSal module 3.4.1 [ECOSAL].

Steps:
1. H2O + α-D-glucopyranose 1-phosphate => phosphate + D-glucopyranose (EC 3.1.3.10; GLUCOSE-1-PHOSPHAT-RXN; location: periplasm (sensu Gram-negative Bacteria), cytosol)
   no enzyme is linked to this step in the database
2. a ubiquinone [inner membrane (sensu Gram-negative Bacteria)] + D-glucopyranose [out] => a ubiquinol [inner membrane (sensu Gram-negative Bacteria)] + D-glucono-1,5-lactone [out] (EC 1.1.5.2; RXN0-6373; location: inner membrane (sensu Gram-negative Bacteria))
   enzyme: quinoprotein glucose dehydrogenase (PQQ, quinone), encoded by Zm00025ab055130, Zm00025ab138640, Zm00025ab313360
3. D-glucono-1,5-lactone + H2O => H+ + D-gluconate (EC 3.1.1.17; GLUCONOLACT-RXN; spontaneous)
   enzyme: gluconolactonase, encoded by Zm00025ab434520
4. D-glucopyranose + ATP => D-glucopyranose 6-phosphate + ADP + H+ (EC 2.7.1.1, 2.7.1.2; GLUCOKIN-RXN)
   enzyme: hexokinase, encoded by Zm00025ab078830, Zm00025ab124550, Zm00025ab146860, Zm00025ab159340, Zm00025ab160340, Zm00025ab294510, Zm00025ab296080, Zm00025ab304790, Zm00025ab367170, Zm00025ab377170, Zm00025ab397420, Zm00025ab443940
   follows step 1
5. α-D-glucopyranose 1-phosphate <=> D-glucopyranose 6-phosphate (EC 5.4.2.2; PHOSPHOGLUCMUT-RXN)
   enzyme: phosphoglucomutase (alpha-D-glucose-1,6-bisphosphate-dependent), encoded by Zm00025ab056560, Zm00025ab165660, Zm00025ab224410, Zm00025ab286010, Zm00025ab317410, Zm00025ab320220

Genes (22): Zm00025ab055130, Zm00025ab138640, Zm00025ab313360, Zm00025ab434520, Zm00025ab078830, Zm00025ab124550, Zm00025ab146860, Zm00025ab159340, Zm00025ab160340, Zm00025ab294510, Zm00025ab296080, Zm00025ab304790, Zm00025ab367170, Zm00025ab377170, Zm00025ab397420, Zm00025ab443940, Zm00025ab056560, Zm00025ab165660, Zm00025ab224410, Zm00025ab286010, Zm00025ab317410, Zm00025ab320220
